Malonyl-CoA biosynthesis in Ascochyta rabiei

Class: Lipid metabolism. Proteins placed by automatic annotation (unreviewed entries).

Sub-pathway: malonyl-CoA from acetyl-CoA
Step 1 of 1: biotin carboxylase (EC 6.3.4.14); acetyl-CoA carboxylase (EC 6.4.1.2). Genes: ST47_g723 (A0A163LUL8)
  N(6)-biotinyl-L-lysyl-[protein] + hydrogencarbonate + ATP = N(6)-carboxybiotinyl-L-lysyl-[protein] + ADP + phosphate + H(+) [RHEA:13501]
  hydrogencarbonate + acetyl-CoA + ATP = malonyl-CoA + ADP + phosphate + H(+) [RHEA:11308]
